# Haloferax alexandrinus wsp1

Carbohydrate-active enzymes of this genome, by CAZy family (locus or protein name [GenBank protein]).
Taxonomy ID: 114529
Lineage: cellular organisms; Archaea; Methanobacteriati; Methanobacteriota; Stenosarchaea group; Halobacteria; Halobacteriales; Haloferacaceae; Haloferax
Glycoside Hydrolases (GH) in 13 proteins; GlycosylTransferases (GT) in 24 proteins; Carbohydrate Esterases (CE) in 2 proteins; Carbohydrate-Binding Modules (CBM) in 1 proteins

GH3
  G3A49_13970 [QIB79159.1]
  G3A49_13975 [QIB79160.1]
GH13
  G3A49_02875 [QIB77145.1]
  α-amylase (Amy2; G3A49_11660) [QIB80089.1]
GH15
  G3A49_02870 [QIB77144.1]
GH15+GH15
  G3A49_11665 [QIB78763.1]
GH28
  G3A49_06755 [QIB80045.1]
GH42
  G3A49_05330 [QIB77591.1]
GH43+CBM13
  G3A49_18265 [QIB79924.1]
GH51
  G3A49_07640 [QIB78018.1]
GH77
  G3A49_11525 (MalQ) [QIB78738.1]
GH93
  G3A49_07645 [QIB78019.1]
GH105
  G3A49_06665 [QIB77834.1]
GT2
  G3A49_07280 [QIB77950.1]
  G3A49_04015 (AglD) [QIB77351.1]
  G3A49_05070 [QIB77546.1]
  G3A49_03575 [QIB77268.1]
  G3A49_03895 [QIB77328.1]
  G3A49_10725 (AglJ) [QIB78586.1]
  G3A49_10760 [QIB78591.1]
  G3A49_13850 [QIB79142.1]
  G3A49_11180 [QIB78672.1]
  G3A49_10740 [QIB78589.1]
  G3A49_10765 [QIB78592.1]
GT4
  G3A49_09060 [QIB78273.1]
  G3A49_04150 [QIB77375.1]
  G3A49_09055 [QIB78272.1]
  G3A49_06330 [QIB77776.1]
  G3A49_09605 [QIB78376.1]
  G3A49_13830 [QIB79138.1]
  G3A49_13795 [QIB79132.1]
  G3A49_13815 [QIB80120.1]
  G3A49_09910 [QIB80073.1]
GT66
  G3A49_10770 [QIB78593.1]
GT75
  G3A49_11630 [QIB78757.1]
GT81
  G3A49_03830 [QIB77316.1]
GTnc
  G3A49_06325 [QIB77775.1]
CE8
  G3A49_12425 [QIB78898.1]
CE12
  G3A49_02655 [QIB77109.1]